gibberellin biosynthesis II (early C-3 hydroxylation)

Organism: Tarenaya hassleriana
Source: SpiderflowerCyc enzyme list, placed on PMN pathways by enzyme name (computationally predicted pathway/genome database)

Identifier: PWY-5036
Pathway class: Gibberellin biosynthesis
Linked pathways: gibberellin A15 (open lactone form) -> gibberellin biosynthesis I (non C-3, non C-13 hydroxylation); gibberellin A12 -> GA12 biosynthesis
Evidence in the reference record: experimental
References: PMID 2236013

Summary (from the reference record of this pathway):
General information: At the time of this review, 136 fully characterized gibberellins (starting with GA1 [PMID 5638147]) have been identified in more than a hundred vascular plant species, seven bacteria and seven fungi [PMID 11986764]. Of these gibberellins only a few have biological activity. Many of the GAs identified early in the history of the discovery of these hormones are the ones which possess the highest biological activity. These include GA1, GA3, GA4, GA5, GA6 and GA7. GA1 is the most active GA for stem elongation in Zea mays and Pisum sativum, while GA4 is the most active GA in Cucurbitaceae and in Arabidopsis thaliana. GA3 (gibberellic acid), on the other hand, has been identified in more than 40 plants and is the major GA in the fungus Gibberella fujikuroi. GA3 is used commercially to promote seed germination, stem elongation and fruit growth. In Lolium, GA5 and GA6 have been shown to enhance flowering, whilst GA1 and GA4 enhanced stem elongation [PMID 12475622]. Gibberellins are diterpenes which, in higher plants, are synthesized in the plastids from glyceraldehyde-3-phosphate and pyruvate via the isopentenyl diphosphate (IPP). They all have either 19 or 20 carbon units grouped into either four or five ring systems (see C20 skeleton and C19 skeleton, respectively). The fifth ring is a lactone ring. GAs containing a tetracyclic ent-gibberellane structure (C20 skeleton) are called C20-GAs, whereas GAs containing a pentacyclic 20-nor-ent-gibberellane structure (C19 skeleton) are called C19-GAs. C20-GAs do not usually have biological activity but can be metabolized to active C19-GAs (note that not all C19-GAs are bioactive). Gibberellins are believed to be synthesized in young tissues of the shoot and also the developing seed. It is uncertain whether young root tissues also produce gibberellins. There is also some evidence that leaves may be the source of some biosynthesis. Active gibberellins show many physiological effects, each depending on the type of gibberellin present as well as the species of plant. Some of the physiological processes stimulated by gibberellins are: i) stimulation of stem elongation by stimulating cell division and elongation, ii) stimulation of bolting/flowering in response to long days, iii) interruption of seed dormancy in plants requiring stratification or light to induce germination, iv) stimulation of enzyme production (α-amylases) in germinating cereal grains for mobilization of seed reserves, v) induction of maleness in dioecious flowers (sex expression), vi) parthenocarpic (seedless) fruit development, and vii) delay of senescence in leaves and citrus fruits. Certain commercial chemicals which are used to stunt growth do so in part because they block the synthesis of gibberellins. Some of these chemicals are phosphon D, amo-1618, cycocel, ancymidol and paclobutrazol (more inhibitors of GA biosynthesis can be found in ). During active growth, the plant will maintain gibberellin homeostasis by metabolizing most gibberellins by rapid hydroxylation to inactive conjugates. Active gibberellin A3 is degraded much slower which helps to explain the symptoms observed in the disease bakanae caused by the rice pathogen Gibberella fujikuroi. This pathogen produces large amounts of GA3 which it secretes. Inactive conjugates might be stored or translocated via the phloem and xylem before their release (activation) at the proper time and in the proper tissue. This pathway: GA12, the first true gibberellin is synthesized in plastids (see GA12 biosynthesis). It is then further oxidized in the cytosol to a wide range of gibberellins. Depending on the sequence of hydroxylation at the 3β- and 13-positions, parallel pathways branch from GA12 to the C19-GAs, the number and prevalence of these branch pathways varying from species to species. The presence of the early C3-hydroxylation branch pathway, a pathway originating from GA12 and leading to the hydroxylated C19 GA4 via formation of GA14 has been demonstrated in particular in the developing seedlings and endosperm of the pumpkin Cucurbita maxima [PMID 6126862, 9286114]. It was also shown that GA15 could be the subject of C3-hydroxylation, thereby linking the C-3 hydroxylation pathway to the gibberellin biosynthesis I (non C-3, non C-13 hydroxylation). Enzymes: The reactions of this pathway are catalyzed by 2-oxoglutarate-dependent dioxygenases. The first enzyme, gibberellin 3β-hydroxylase catalyzes the hydroxylation of the C-3 carbon of GA12 or GA15. These enzymes generally have broad spectrum of substrates and do not therefore specifically catalyze the early C-3 hydroxylation but also the 3β-hydroxylation reactions of late C-3 hydroxylation pathways. (Note: one pumpkin enzyme encoded by G-9087, however, was shown to specifically catalyze the late C-3 hydroxylation of GA9 to GA4). Gibberellin 20-oxidase, catalyzes the removal of C-20, thereby forming the C19-skeleton in GA4. This enzyme performs the sequential oxidation of C-20 to the alcohol and aldehyde, followed by the removal of the C atom through formation of the 4, 10-lactone ring. The alcohol intermediates (GA15 and GA37) must be in their open lactone form (free alcohol) to be catalyzed by the enzyme. Those gibberellins are however extracted from plants in their closed δ-lactone form (gibberellin A15 (closed lactone form) and gibberellin A37 (closed lactone form)) which is no longer oxidized by GA20-oxidases. Although it is not certain whether this form occurs naturally in planta or is an artifact of the extraction procedure, it is interesting to note that spinach cell-free extracts contain an enzyme able to catalyze the conversion of the δ-lactone form to some free alcohol forms.

Steps:
1. gibberellin A12 + 2-oxoglutarate + dioxygen => gibberellin A14 + succinate + CO2 (EC 1.14.11; RXN-6544)
   no enzyme is linked to this step in the database
2. gibberellin A14 + dioxygen + 2-oxoglutarate => gibberellin A37 + CO2 + succinate (EC 1.14.11; RXN-7589)
   enzyme: (gibberellin-14), 2-oxoglutarate:oxygen oxidoreductase, encoded by LOC104811498, LOC104798803, LOC104827542, LOC104827544
3. gibberellin A15 (open lactone form) + 2-oxoglutarate + dioxygen => gibberellin A37 + succinate + CO2 (EC 1.14.11; RXN-6522)
   no enzyme is linked to this step in the database
4. gibberellin A37 + 2-oxoglutarate + dioxygen => gibberellin A36 + succinate + CO2 + H2O (EC 1.14.11; RXN-7590)
   no enzyme is linked to this step in the database
   follows step 2
5. gibberellin A36 + dioxygen + 2-oxoglutarate + NADP+ => gibberellin A4 + succinate + 2 CO2 + NADPH (EC 1.14.11; RXN-7591)
   enzyme: (gibberellin-36), 2-oxoglutarate:oxygen oxidoreductase, encoded by LOC104811498, LOC104798803, LOC104827542, LOC104827544

Genes (4): LOC104811498, LOC104798803, LOC104827542, LOC104827544
